A KEGG organism pathway
Organism: Bucephala clangula (common goldeneye) (Eukaryotes > Animals > Birds > Anseriformes)
Genes are placed on KEGG's reference pathway by orthology. The organism may not use every step.
Only part of this genome's gene assignments is listed here.

Reactions
- L-Threonine => 2-Oxobutanoate. L-Threonine <=> 2-Oxobutanoate + Ammonia (R00996, EC 4.3.1.19). Catalysed by threonine dehydratase: LOC308446106 (308446106).

This pathway is Valine, leucine and isoleucine biosynthesis - Bucephala clangula (common goldeneye).
KEGG pathway bcla00290
Class: Metabolism > Amino acid metabolism
